Pathway: Cell cycle - Myotis brandtii (Brandt's bat)
KEGG pathway myb04110
Organism: Myotis brandtii (Brandt's bat) (Eukaryotes > Animals > Mammals > Chiroptera)
Projected from a reference pathway through KEGG orthologs, so not all of it need apply to this organism.
Class: Cellular Processes > Cell growth and death

Mitotic cell cycle progression is accomplished through a reproducible sequence of events, DNA replication (S phase) and mitosis (M phase) separated temporally by gaps known as G1 and G2 phases. Cyclin-dependent kinases (CDKs) are key regulatory enzymes, each consisting of a catalytic CDK subunit and an activating cyclin subunit. CDKs regulate the cell's progression through the phases of the cell cycle by modulating the activity of key substrates. Downstream targets of CDKs include transcription factor E2F and its regulator Rb. Precise activation and inactivation of CDKs at specific points in the cell cycle are required for orderly cell division. Cyclin-CDK inhibitors (CKIs), such as p16Ink4a, p15Ink4b, p27Kip1, and p21Cip1, are involved in the negative regulation of CDK activities, thus providing a pathway through which the cell cycle is negatively regulated. Eukaryotic cells respond to DNA damage by activating signaling pathways that promote cell cycle arrest and DNA repair. In response to DNA damage, the checkpoint kinase ATM phosphorylates and activates Chk2, which in turn directly phosphorylates and activates p53 tumor suppressor protein. p53 and its transcriptional targets play an important role in both G1 and G2 checkpoints. ATR-Chk1-mediated protein degradation of Cdc25A protein phosphatase is also a mechanism conferring intra-S-phase checkpoint activation.

[Interactions and regulation (reference wiring, genes placed by orthology)]
GSK3B inhibits CCND1/CCND2/CCND3 by phosphorylation.
The complex of RBL1 + E2F5/E2F4 + TFDP1/TFDP2 represses expression of MYC.
MYC inhibits ZBTB17.
ZBTB17 induces expression of CDKN2B.
CDKN2B inhibits the complex of CDK4/CDK6 + CCND1/CCND2/CCND3.
The complex of CDK4/CDK6 + CCND1/CCND2/CCND3 inhibits RBL1/RBL2 and RB1 by phosphorylation.
RBL1/RBL2 dissociates from the complex of TFDP1/TFDP2 + E2F5/E2F4.
RB1 dissociates from the complex of TFDP1/TFDP2 + E2F1/E2F2/E2F3.
The complex of TFDP1/TFDP2 + E2F1/E2F2/E2F3 induces expression of CCNE2.
The complex of SMAD4 + SMAD2/SMAD3 induces expression of CDKN2B and CDKN1A.
The complex of SMAD4 + SMAD2/SMAD3 represses expression of MYC.
CDKN1A inhibits the complex of CDK4/CDK6 + CCND1/CCND2/CCND3, the complex of CDK2 + CCNE2 and the complex of CDK2 + CCNA1/CCNA2.
The complex of CDK2 + CCNE2 inhibits CDKN1B and RB1 by phosphorylation.
CDKN1B binds the complex of CDK4/CDK6 + CCND1/CCND2/CCND3.
CDKN1B inhibits the complex of CDK2 + CCNA1/CCNA2.
The complex of CDK2 + CCNA1/CCNA2 inhibits CDC6, RB1, E2F1/E2F2/E2F3 and FZR1 by phosphorylation.
TGFB1/TGFB2/TGFB3 indirectly activates SMAD2/SMAD3.
The complex of SKP1 group (SKP1, CUL1, RBX1, 102251629 [SKP1], 102243164 [RBX1], 102243482 [RBX1], 102254932 [RBX1]) + SKP2 inhibits CDKN1B and CDKN1A by ubiquitination.
CDKN2A inhibits MDM2.
MDM2 inhibits RB1 and TP53.
TP53 induces expression of CDKN1A, GADD45B/GADD45A/GADD45G and SFN.
GADD45B/GADD45A/GADD45G activates PCNA.
GADD45B/GADD45A/GADD45G inhibits CCNB1/CCNB2/CCNB3.
PCNA inhibits the complex of CDK4/CDK6 + CCND1/CCND2/CCND3.
SFN inhibits CCNB1/CCNB2/CCNB3.
CREBBP/EP300 activates TP53.
ATM/ATR activates TP53 and CHEK1/CHEK2 by phosphorylation.
CHEK1/CHEK2 activates TP53 by phosphorylation.
CHEK1/CHEK2 inhibits CDC25A/102252775 [CDC25A]/102252873 [CDC25A] and CDC25B/CDC25C by phosphorylation.
CDC25A/102252775 [CDC25A]/102252873 [CDC25A] activates CDK4/CDK6, CDK2 and CDK1 by dephosphorylation.
CDC25B/CDC25C activates CDK1 by dephosphorylation.
TTK activates MAD1L1 by phosphorylation.
MAD1L1 activates MAD2L1 group (MAD2L1, MAD2L2, 102240772 [MAD2], 102261315 [MAD2]).
CDKN2A inhibits the complex of CDK4/CDK6 + CCND1/CCND2/CCND3.
CDKN2C inhibits the complex of CDK4/CDK6 + CCND1/CCND2/CCND3.
CDKN2D inhibits the complex of CDK4/CDK6 + CCND1/CCND2/CCND3.
BUB1 binds BUB3.
YWHAQ group (YWHAQ, YWHAZ, YWHAB, YWHAE, YWHAH, YWHAG, 102256309 [YWHAB_Q_Z]) binds CDC25B/CDC25C.
The complex of BUB1B + MAD2L1 group + BUB3 inhibits ANAPC1 group (ANAPC1, ANAPC2, CDC27, ANAPC4, ANAPC5, CDC16, ANAPC7, CDC23, ANAPC10, ANAPC11, CDC26, ANAPC13, ANAPC15, ANAPC16, 102249055 [APC15]).
The complex of CDC20/102262804 [CDC20] + ANAPC1 group inhibits PTTG1 by ubiquitination.
The complex of CDC20/102262804 [CDC20] + ANAPC1 group indirectly activates the complex of FZR1 + ANAPC1 group.
PTTG1 inhibits ESPL1.
ESPL1 inhibits the complex of SMC3 + STAG1/STAG2 + RAD21 + SMC1B/SMC1A.
The complex of FZR1 + ANAPC1 group inhibits PLK1 by ubiquitination.
PLK1 activates CDC25B/CDC25C by phosphorylation.
PLK1 inhibits PKMYT1 by phosphorylation.
PKMYT1 inhibits CDK1 by phosphorylation.
The complex of CDK7 + CCNH activates CDK1 and CDK2 by phosphorylation.
The complex of CDK1 + CCNA1/CCNA2 phosphorylates RB1.
The complex of CDK1 + CCNB1/CCNB2/CCNB3 activates PLK1 by phosphorylation.
The complex of SKP1 group + SKP2 inhibits the complex of CDK2 + CCNE2 by ubiquitination.
ABL1 binds RB1.
HDAC1/HDAC2 binds RB1.
WEE1/WEE2/102245788 [WEE1] inhibits CDK1 by phosphorylation.
The complex of FBXO5 + ANAPC1 group inhibits FZR1.
CDC14A/CDC14B activates the complex of FZR1 + ANAPC1 group by dephosphorylation.
TP53 represses expression of CDKN1A.
CDKN1A indirectly inhibits FBXO5.

[Genes]
PPP2R5C (102239026): protein phosphatase 2 regulatory subunit B'gamma [K11584]
GADD45B (102239140): growth arrest and DNA damage inducible beta [K04402]
TRIP13 (102239253): thyroid hormone receptor interactor 13 [K22399]
MAD2L1BP (102239449): MAD2L1 binding protein [K26093]
PKMYT1 (102239469): protein kinase, membrane associated tyrosine/threonine 1 [K06633; EC 2.7.11.1]
SGO1 (102240303): shugoshin 1 [K11580]
CDC25A (102240322): cell division cycle 25A [K06645; EC 3.1.3.48]
DBF4B (102240408): DBF4 zinc finger B [K06629]
TICRR (102240420): TOPBP1 interacting checkpoint and replication regulator [K26117]
STAG1 (102240513): stromal antigen 1 [K06671]
CCNB3 (102240520): cyclin B3 [K21771]
102240772: mitotic spindle assembly checkpoint protein MAD2A [K02537]
ANAPC2 (102240993): anaphase promoting complex subunit 2 [K03349]
PPP2R5A (102241218): protein phosphatase 2 regulatory subunit B'alpha [K11584]
HDAC8 (102241535): histone deacetylase 8 [K11405; EC 3.5.1.98]
CDKN2D (102241702): cyclin dependent kinase inhibitor 2D [K06623]
CCNA1 (102241823): cyclin A1 [K06627]
ANAPC13 (102242126): anaphase promoting complex subunit 13 [K12456]
GADD45A (102242156): growth arrest and DNA damage inducible alpha [K04402]
PPP2R5E (102242374): protein phosphatase 2 regulatory subunit B'epsilon [K11584]
ANAPC10 (102242432): anaphase promoting complex subunit 10 [K03357]
E2F1 (102242618): E2F transcription factor 1 [K17454]
CDC26 (102242651): cell division cycle 26 [K03359]
YWHAH (102242657): tyrosine 3-monooxygenase/tryptophan 5-monooxygenase activation protein eta [K16198]
HDAC1 (102242800): histone deacetylase 1 [K06067; EC 3.5.1.98]
HDAC2 (102243153): histone deacetylase 2 [K06067; EC 3.5.1.98]
102243164: E3 ubiquitin-protein ligase RBX1 [K03868; EC 2.3.2.32]
MAD2L2 (102243286): MAD2 mitotic arrest deficient-like 2 (yeast) [K13728]
102243365: histone deacetylase 8-like [K11405; EC 3.5.1.98]
102243482: E3 ubiquitin-protein ligase RBX1 [K03868; EC 2.3.2.32]
E2F5 (102243595): E2F transcription factor 5 [K04682]
CCNB1 (102243790): cyclin B1 [K05868]
CDT1 (102244000): chromatin licensing and DNA replication factor 1 [K10727]
CDK7 (102244078): cyclin dependent kinase 7 [K02202; EC 2.7.11.22, 2.7.11.23]
PPP2R5B (102244211): protein phosphatase 2 regulatory subunit B'beta [K11584]
MCM7 (102244229): minichromosome maintenance complex component 7 [K02210; EC 5.6.2.3]
TFDP2 (102244338): transcription factor Dp-2 [K09392]
WEE1 (102244442): WEE1 G2 checkpoint kinase [K06632; EC 2.7.11.1]
CDC25B (102244544): cell division cycle 25B [K05866; EC 3.1.3.48]
ATR (102244634): ATR serine/threonine kinase [K06640; EC 2.7.11.1]
CDC7 (102244679): cell division cycle 7 [K02214; EC 2.7.11.1]
YWHAG (102244681): tyrosine 3-monooxygenase/tryptophan 5-monooxygenase activation protein gamma [K16198]
TP53 (102244768): tumor protein p53 [K04451]
DBF4 (102244856): DBF4 zinc finger [K06629]
MCM6 (102244902): minichromosome maintenance complex component 6 [K02542; EC 5.6.2.3]
MCM4 (102245047): minichromosome maintenance complex component 4 [K02212; EC 5.6.2.3]
PCNA (102245639): proliferating cell nuclear antigen [K04802]
102245788: wee1-like protein kinase 2 [K06632; EC 2.7.11.1]
CUL1 (102245795): cullin 1 [K03347]
CDKN1A (102245891): cyclin dependent kinase inhibitor 1A [K06625]
PPP2CA (102246010): protein phosphatase 2 catalytic subunit alpha [K04382; EC 3.1.3.16]
GADD45G (102246302): growth arrest and DNA damage inducible gamma [K04402]
YWHAQ (102246440): tyrosine 3-monooxygenase/tryptophan 5-monooxygenase activation protein theta [K16197]
ORC2 (102246665): origin recognition complex subunit 2 [K02604]
E2F4 (102246782): E2F transcription factor 4 [K04682]
STAG2 (102247466): stromal antigen 2 [K06671]
CCNH (102247663): cyclin H [K06634]
ANAPC11 (102248022): anaphase promoting complex subunit 11 [K03358]
ORC3 (102248274): origin recognition complex subunit 3 [K02605]
MTBP (102248419): MDM2 binding protein [K26116]
GSK3B (102248758): glycogen synthase kinase 3 beta [K03083; EC 2.7.11.26]
MAD2L1 (102248892): MAD2 mitotic arrest deficient-like 1 (yeast) [K02537]
ATRX (102248976): ATRX, chromatin remodeler [K10779]
CCNE2 (102248984): cyclin E2 [K06626]
102249055: anaphase-promoting complex subunit 15 [K25228]
ANAPC4 (102249169): anaphase promoting complex subunit 4 [K03351]
PPP2R5D (102249194): protein phosphatase 2 regulatory subunit B'delta [K11584]
ORC6 (102249280): origin recognition complex subunit 6 [K02608]
MCM5 (102249315): minichromosome maintenance complex component 5 [K02209; EC 5.6.2.3]
ORC5 (102249400): origin recognition complex subunit 5 [K02607]
TGFB3 (102249502): transforming growth factor beta 3 [K13377]
CREBBP (102249541): CREB binding protein [K04498; EC 2.3.1.48]
ORC1 (102249744): origin recognition complex subunit 1 [K02603]
RBL1 (102250026): RB transcriptional corepressor like 1 [K04681]
MAU2 (102250140): MAU2 sister chromatid cohesion factor [K11266]
CHEK2 (102250232): checkpoint kinase 2 [K06641; EC 2.7.11.1]
ESCO2 (102250633): establishment of sister chromatid cohesion N-acetyltransferase 2 [K11268; EC 2.3.1.-]
DDX11 (102250719): DEAD/H-box helicase 11 [K11273; EC 5.6.2.7]
TGFB2 (102250887): transforming growth factor beta 2 [K13376]
RBL2 (102251179): RB transcriptional corepressor like 2 [K16332]
MCM3 (102251205): minichromosome maintenance complex component 3 [K02541; EC 5.6.2.3]
ANAPC5 (102251439): anaphase promoting complex subunit 5 [K03352]
ESCO1 (102251474): establishment of sister chromatid cohesion N-acetyltransferase 1 [K11268; EC 2.3.1.-]
AURKB (102251550): aurora kinase B [K11479; EC 2.7.11.1]
SKP1 (102251595): S-phase kinase associated protein 1 [K03094]
MCM2 (102251603): minichromosome maintenance complex component 2 [K02540; EC 5.6.2.3]
102251629: S-phase kinase-associated protein 1 [K03094]
RB1 (102251785): RB transcriptional corepressor 1 [K06618]
ZBTB17 (102251899): zinc finger and BTB domain containing 17 [K10500]
CCNA2 (102251987): cyclin A2 [K06627]
CDKN1B (102252017): cyclin dependent kinase inhibitor 1B [K06624]
CDC20 (102252102): cell division cycle 20 [K03363]
SMC3 (102252221): structural maintenance of chromosomes 3 [K06669]
WEE2 (102252222): WEE1 homolog 2 [K06632; EC 2.7.11.1]
CCND3 (102252389): cyclin D3 [K10152]
102252775: M-phase inducer phosphatase 1 [K06645; EC 3.1.3.48]
SMC1B (102252776): structural maintenance of chromosomes 1B [K06636]
BUB3 (102252852): BUB3, mitotic checkpoint protein [K02180]
102252873: M-phase inducer phosphatase 1 [K06645; EC 3.1.3.48]
FBXO5 (102252919): F-box protein 5 [K10292]
YWHAE (102253232): tyrosine 3-monooxygenase/tryptophan 5-monooxygenase activation protein epsilon [K06630]
SMC1A (102253503): structural maintenance of chromosomes 1A [K06636]
BUB1B (102253751): BUB1 mitotic checkpoint serine/threonine kinase B [K06637; EC 2.7.11.1]
ORC4 (102254151): origin recognition complex subunit 4 [K02606]
CCND2 (102254218): cyclin D2 [K10151]
PPP2R1B (102254517): protein phosphatase 2 scaffold subunit Abeta [K03456]
ANAPC15 (102254780): anaphase promoting complex subunit 15 [K25228]
CDC45 (102254904): cell division cycle 45 [K06628]
102254932: E3 ubiquitin-protein ligase RBX1 [K03868; EC 2.3.2.32]
TTK (102255088): TTK protein kinase [K08866; EC 2.7.12.1]
CDC14A (102255221): cell division cycle 14A [K06639; EC 3.1.3.16, 3.1.3.48]
ABL1 (102255271): ABL proto-oncogene 1, non-receptor tyrosine kinase [K06619; EC 2.7.10.2]
CDK1 (102255275): cyclin dependent kinase 1 [K02087; EC 2.7.11.22, 2.7.11.23]
PPP2CB (102255371): protein phosphatase 2 catalytic subunit beta [K04382; EC 3.1.3.16]
WAPL (102255703): WAPL cohesin release factor [K25163]
CHEK1 (102255905): checkpoint kinase 1 [K02216; EC 2.7.11.1]
MDM2 (102256024): MDM2 proto-oncogene [K06643; EC 2.3.2.27]
CDK2 (102256122): cyclin dependent kinase 2 [K02206; EC 2.7.11.22]
SMAD2 (102256193): SMAD family member 2 [K04500]
102256309: 14-3-3 protein zeta/delta-like [K16197]
CDC14B (102256311): cell division cycle 14B [K06639; EC 3.1.3.16, 3.1.3.48]
BUB1 (102256429): BUB1 mitotic checkpoint serine/threonine kinase [K02178; EC 2.7.11.1]
PDS5A (102256431): PDS5 cohesin associated factor A [K11267]
E2F2 (102256714): E2F transcription factor 2 [K09389]
KNL1 (102256740): kinetochore scaffold 1 [K11542]
PTTG1 (102256908): pituitary tumor-transforming 1 [K06635]
TFDP1 (102257240): transcription factor Dp-1 [K04683]
FZR1 (102257253): fizzy/cell division cycle 20 related 1 [K03364]
CDC23 (102257472): cell division cycle 23 [K03355]
MYC (102257498): v-myc avian myelocytomatosis viral oncogene homolog [K04377]
CDKN2C (102257630): cyclin dependent kinase inhibitor 2C [K06622]
ATM (102258109): ATM serine/threonine kinase [K04728; EC 2.7.11.1]
CDK6 (102258140): cyclin dependent kinase 6 [K02091; EC 2.7.11.22]
PDS5B (102258403): PDS5 cohesin associated factor B [K11267]
ANAPC16 (102258696): anaphase promoting complex subunit 16 [K25229]
NDC80 (102258715): NDC80, kinetochore complex component [K11547]
ANAPC1 (102258943): anaphase promoting complex subunit 1 [K03348]
ESPL1 (102259018): extra spindle pole bodies like 1, separase [K02365; EC 3.4.22.49]
SMAD3 (102259468): SMAD family member 3 [K23605]
E2F3 (102259711): E2F transcription factor 3 [K06620]
SMAD4 (102259994): SMAD family member 4 [K04501]
NIPBL (102260025): NIPBL, cohesin loading factor [K06672]
102260131: histone deacetylase 8 [K11405; EC 3.5.1.98]
CDKN2A (102260311): cyclin-dependent kinase inhibitor 2A [K06621]
CDC16 (102260655): cell division cycle 16 [K03353]
PLK1 (102260682): polo like kinase 1 [K06631; EC 2.7.11.21]
EP300 (102260716): E1A binding protein p300 [K04498; EC 2.3.1.48]
CDKN2B (102260903): cyclin dependent kinase inhibitor 2B [K04685]
RBX1 (102260998): ring-box 1 [K03868; EC 2.3.2.32]
YWHAZ (102261238): tyrosine 3-monooxygenase/tryptophan 5-monooxygenase activation protein zeta [K16197]
102261315: mitotic spindle assembly checkpoint protein MAD2A [K02537]
102261359: sororin [K17390]
CDC27 (102261522): cell division cycle 27 [K03350]
CDK4 (102261527): cyclin dependent kinase 4 [K02089; EC 2.7.11.22]
CDC6 (102261548): cell division cycle 6 [K02213]
YWHAB (102261683): tyrosine 3-monooxygenase/tryptophan 5-monooxygenase activation protein beta [K16197]
CCNB2 (102261943): cyclin B2 [K21770]
TGFB1 (102262083): transforming growth factor beta 1 [K13375]
SFN (102262200): stratifin [K06644]
ANAPC7 (102262204): anaphase promoting complex subunit 7 [K03354]
MAD1L1 (102262354): MAD1 mitotic arrest deficient like 1 [K06679]
CDC25C (102262547): cell division cycle 25C [K05867; EC 3.1.3.48]
PPP2R1A (102262643): protein phosphatase 2 scaffold subunit Aalpha [K03456]
SKP2 (102262715): S-phase kinase associated protein 2 [K03875]
102262804: cell division cycle protein 20 homolog [K03363]
RAD21 (102263253): RAD21 cohesin complex component [K06670]
CCND1 (102263484): cyclin D1 [K04503]

[Related pathways]
DNA replication; MAPK signaling pathway; Ubiquitin mediated proteolysis; Apoptosis
